Cellular respiration > oxidative phosphorylation > cytochrome c > CCM cytochrome c maturation system (system I) > CcmABC complex
Beta vulgaris, MapMan bin assignment (PLAZA 5.0)

Identifier: 2.4.4.2.1
Parent bin: Cellular respiration > oxidative phosphorylation > cytochrome c > CCM cytochrome c maturation system (system I)
Child terms with annotated genes: Cellular respiration > oxidative phosphorylation > cytochrome c > CCM cytochrome c maturation system (system I) > CcmABC complex > ATP-binding component CcmA (2); Cellular respiration > oxidative phosphorylation > cytochrome c > CCM cytochrome c maturation system (system I) > CcmABC complex > component CcmC (3)

Cellular respiration > oxidative phosphorylation > cytochrome c > CCM cytochrome c maturation system (system I) > CcmABC complex > ATP-binding component CcmA (2):
EL10Ac3g05662, EL10Ac9g22772

Cellular respiration > oxidative phosphorylation > cytochrome c > CCM cytochrome c maturation system (system I) > CcmABC complex > component CcmC (3):
EL10Ac8g19071, EL10Ac5g12442, EL10Ac7g17455
